D-Alanine metabolism in Burkholderia multivorans (strain ATCC 17616 / 249)
Subsystem of Path2Models BMID000000142843, a genome-scale metabolic model of Burkholderia multivorans (strain ATCC 17616 / 249). It holds 4 reactions and 9 genes.
The model assigns no subsystems; reactions are grouped by the KEGG pathway of their KEGG reaction, so a group may be only a fragment of its pathway. Arrows are two-way because the pipeline did not curate directions.

- H(+) + D-alanyl-D-alanine + ADP + phosphate <-> 2 D-alanine zwitterion + ATP in the intracellular. D-alanine:D-alanine ligase (ADP-forming) (EC 6.3.2.4), encoded by BMULJ_00404 or MetaCyc_GIYO_404_MONOMER.
- pyruvate + D-glutamate <-> D-alanine zwitterion + 2-oxoglutarate in the intracellular. D-Alanine:2-oxoglutarate aminotransferase (EC 2.6.1.21), encoded by BMULJ_02843 or MetaCyc_GIYO_2841_MONOMER.
- D-alanine zwitterion <-> L-alanine zwitterion in the intracellular. alanine racemase (EC 5.1.1.1), encoded by BMULJ_02009 or BMULJ_04006 or MetaCyc_GIYO_4003_MONOMER or MetaCyc_GIYO_2007_MONOMER.
- H(+) + diphosphate(3-) + AMP + O-D-alanyl-poly(ribitol phosphate) <-> D-alanine zwitterion + poly(ribitol phosphate) + ATP in the intracellular. D-Alanine:poly(ribitol phosphate) ligase (AMP-forming) (EC 6.1.1.13), encoded by MetaCyc_GIYO_1643_MONOMER.